Organism: Trochodendron aralioides
Source: MapMan bin assignment (PLAZA 5.0)

SKP1-CUL1-FBX (SCF) E3 ligase (123):
TAR629G1966, TAR381G1225, TAR625G1340, TAR624G0469, TAR636G0372, TAR376G0516, TAR629G1201, TAR626G1746, TAR628G1621, TAR371G0698, TAR628G0994, TAR381G0898, TAR365G1116, TAR381G1399, TAR625G0326, TAR636G2857, TAR625G0931, TAR636G0132, TAR629G3351, TAR625G1219, TAR622G1324, TAR628G1647, TAR633G2222, TAR383G0168, TAR381G1454,
TAR627G0357, TAR628G1557, TAR627G0263, TAR629G1530, TAR626G0319, TAR365G0463, TAR624G0295, TAR369G0559, TAR629G1278, TAR376G0925, TAR633G2255, TAR383G0567, TAR376G0134, TAR629G2486, TAR636G3656, TAR627G0955, TAR350G0001, TAR622G0792, TAR362G0402, TAR636G2727, TAR376G1185, TAR626G0901, TAR371G0292, TAR626G1315, TAR350G0002,
TAR381G1155, TAR365G1109, TAR375G0720, TAR625G1176, TAR627G0364, TAR376G0082, TAR624G0326, TAR369G0073, TAR376G0158, TAR371G0430, TAR625G0754, TAR629G0704, TAR625G1257, TAR624G0498, TAR629G2049, TAR365G0626, TAR633G1636, TAR622G0641, TAR381G1473, TAR381G0796, TAR629G2947, TAR624G0062, TAR374G0481, TAR362G0414, TAR628G0932,
TAR633G0845, TAR628G1366, TAR622G0196, TAR628G0325, TAR383G0402, TAR376G1075, TAR381G0845, TAR629G3354, TAR624G0325, TAR375G0137, TAR376G0028, TAR369G0753, TAR636G1022, TAR376G0320, TAR369G0728, TAR628G0977, TAR362G1267, TAR625G0452, TAR636G2329, TAR375G0510, TAR624G0631, TAR365G1056, TAR625G0093, TAR369G0060, TAR628G1131,
TAR636G2415, TAR629G2565, TAR371G0093, TAR374G1264, TAR626G1935, TAR374G0203, TAR381G0436, TAR362G1081, TAR624G0018, TAR381G0023, TAR636G3621, TAR369G0746, TAR626G0808, TAR626G0318, TAR636G0510, TAR627G1140, TAR628G1112, TAR626G0050, TAR623G1068, TAR376G0200, TAR633G0766, TAR628G1654, TAR623G0157

CUL3-BTB E3 ligase (38):
TAR628G0985, TAR362G0202, TAR628G1035, TAR374G0838, TAR625G0883, TAR376G0741, TAR624G1215, TAR381G1115, TAR629G3319, TAR629G0684, TAR625G1394, TAR627G0478, TAR628G0660, TAR636G3518, TAR376G0705, TAR622G0288, TAR381G1065, TAR629G2393, TAR362G0493, TAR633G1468, TAR623G1660, TAR623G1631, TAR383G0727, TAR636G0707, TAR628G1646,
TAR374G1354, TAR381G0834, TAR633G2097, TAR623G1349, TAR369G0361, TAR636G1568, TAR376G0814, TAR622G1023, TAR362G1016, TAR625G0159, TAR625G0011, TAR636G0330, TAR362G1116

CUL4-DDB1 E3 ligase (19):
TAR317G0001, TAR374G0912, TAR375G1095, TAR376G0508, TAR376G0644, TAR623G1208, TAR624G1128, TAR624G1151, TAR626G0281, TAR626G0448, TAR627G0327, TAR627G0708, TAR628G0590, TAR628G1667, TAR629G2071, TAR629G2523, TAR636G2289, TAR636G3003, TAR636G3036

MapMan bin: Protein homeostasis > ubiquitin-proteasome system > ubiquitin-fold protein conjugation > Cullin-based ubiquitylation complexes
Identifier: 19.2.2.8
Parent bin: Protein homeostasis > ubiquitin-proteasome system > ubiquitin-fold protein conjugation
Child terms with annotated genes: Protein homeostasis > ubiquitin-proteasome system > ubiquitin-fold protein conjugation > Cullin-based ubiquitylation complexes > SKP1-CUL1-FBX (SCF) E3 ubiquitin ligase complexes (123); Protein homeostasis > ubiquitin-proteasome system > ubiquitin-fold protein conjugation > Cullin-based ubiquitylation complexes > CUL3-BTB E3 ubiquitin ligase complexes (38); Protein homeostasis > ubiquitin-proteasome system > ubiquitin-fold protein conjugation > Cullin-based ubiquitylation complexes > CUL4-DDB1 E3 ubiquitin ligase complexes (19)
